Organism: Haloterrigena salina JCM 13891. Proteins placed by automatic annotation (unreviewed entries).

Other members. Genes: C477_11747 (M0C3L2), C477_11752 (M0C6B3)

Pathway: poly-(R)-3-hydroxybutanoate biosynthesis (biopolymer metabolism) in Haloterrigena salina JCM 13891.
